# Lysine biosynthesis - Punctularia strigosozonata
KEGG pathway psq00300
Organism: Punctularia strigosozonata (Eukaryotes > Fungi > Basidiomycetes > Agaricomycetes)
Genes are placed on KEGG's reference pathway by orthology. The organism may not use every step.
Class: Metabolism > Amino acid metabolism

Lysine biosynthesis, AAA pathway, 2-oxoglutarate => 2-aminoadipate => lysine (module M00030, partly present):
Step 1: 2-Oxoglutarate + Acetyl-CoA => (R)-2-Hydroxybutane-1,2,4-tricarboxylate. Reaction R00271. No gene is listed for this step.
Step 2: (R)-2-Hydroxybutane-1,2,4-tricarboxylate <=> (Z)-But-1-ene-1,2,4-tricarboxylate. (R)-2-Hydroxybutane-1,2,4-tricarboxylate <=> (Z)-But-1-ene-1,2,4-tricarboxylate + H2O (R03444, EC 4.2.1.-). Catalysed by homoaconitase: PUNSTDRAFT_94641.
Step 3: (Z)-But-1-ene-1,2,4-tricarboxylate <=> Homoisocitrate. Homoisocitrate <=> (Z)-But-1-ene-1,2,4-tricarboxylate + H2O (R04371, EC 4.2.1.36). Catalysed by homoaconitate hydratase: PUNSTDRAFT_66471.
Step 4: Homoisocitrate <=> 2-Oxoadipate. Homoisocitrate + NAD+ <=> 2-Oxoadipate + CO2 + NADH + H+ (R01934, EC 1.1.1.87). Catalysed by homoisocitrate dehydrogenase: PUNSTDRAFT_112210.
Step 5: 2-Oxoadipate <=> L-2-Aminoadipate. L-2-Aminoadipate + 2-Oxoglutarate <=> 2-Oxoadipate + L-Glutamate (R01939, EC 2.6.1.39). Catalysed by aromatic amino acid aminotransferase I / 2-aminoadipate transaminase: PUNSTDRAFT_125467, PUNSTDRAFT_104522.
Step 6: L-2-Aminoadipate => L-2-Aminoadipate adenylate. L-2-Aminoadipate + ATP <=> L-2-Aminoadipate adenylate + Diphosphate (R03098, EC 1.2.1.95). Catalysed by L-2-aminoadipate reductase: PUNSTDRAFT_102428.
Step 7: L-2-Aminoadipate adenylate => alpha-Aminoadipoyl-S-acyl enzyme. L-2-Aminoadipate adenylate + Holo-Lys2 <=> alpha-Aminoadipoyl-S-acyl enzyme + AMP (R04863, EC 1.2.1.95). Catalysed by L-2-aminoadipate reductase: PUNSTDRAFT_102428.
Step 8: alpha-Aminoadipoyl-S-acyl enzyme => L-2-Aminoadipate 6-semialdehyde. alpha-Aminoadipoyl-S-acyl enzyme + NADPH + H+ <=> L-2-Aminoadipate 6-semialdehyde + Holo-Lys2 + NADP+ (R04390, EC 1.2.1.95). Catalysed by L-2-aminoadipate reductase: PUNSTDRAFT_102428.
Step 9: L-2-Aminoadipate 6-semialdehyde <=> N6-(L-1,3-Dicarboxypropyl)-L-lysine. N6-(L-1,3-Dicarboxypropyl)-L-lysine + NADP+ + H2O <=> L-Glutamate + L-2-Aminoadipate 6-semialdehyde + NADPH + H+ (R02315, EC 1.5.1.10). Catalysed by spermidine synthase / saccharopine dehydrogenase (NADP+, L-glutamate-forming): PUNSTDRAFT_145068.
Step 10: N6-(L-1,3-Dicarboxypropyl)-L-lysine <=> L-Lysine. N6-(L-1,3-Dicarboxypropyl)-L-lysine + NAD+ + H2O <=> L-Lysine + 2-Oxoglutarate + NADH + H+ (R00715, EC 1.5.1.7). Catalysed by saccharopine dehydrogenase (NAD+, L-lysine forming): PUNSTDRAFT_48486.

Further reactions:
L-Aspartate => 4-Phospho-L-aspartate. ATP + L-Aspartate <=> ADP + 4-Phospho-L-aspartate (R00480, EC 2.7.2.4). Catalysed by aspartate kinase: PUNSTDRAFT_44533.
4-Phospho-L-aspartate => L-Aspartate 4-semialdehyde. L-Aspartate 4-semialdehyde + Orthophosphate + NADP+ <=> 4-Phospho-L-aspartate + NADPH + H+ (R02291, EC 1.2.1.11). Catalysed by aspartate-semialdehyde dehydrogenase: PUNSTDRAFT_51600.
L-Homoserine <=> L-Aspartate 4-semialdehyde. L-Homoserine + NAD+ <=> L-Aspartate 4-semialdehyde + NADH + H+ (R01773, EC 1.1.1.3). Catalysed by homoserine dehydrogenase: PUNSTDRAFT_52884.
L-Homoserine <=> L-Aspartate 4-semialdehyde. L-Homoserine + NADP+ <=> L-Aspartate 4-semialdehyde + NADPH + H+ (R01775, EC 1.1.1.3). Catalysed by homoserine dehydrogenase: PUNSTDRAFT_52884.
